Tyrosine, Tryptophan, and Phenylalanine Metabolism in Nocardia niwae NBRC 108934 DSM 45340
Subsystem of EMBL GEMs Nocardia niwae NBRC 108934 DSM 45340, a genome-scale metabolic model of Nocardia niwae NBRC 108934 DSM 45340. It holds 19 reactions and 21 genes.
The model file names no subsystems; reactions are grouped by the subsystem or pathway that their identifiers have in BiGG, VMH, KEGG or MetaCyc, so a group may be only a fragment of its pathway.

- D-Erythrose 4-phosphate + H2O + Phosphoenolpyruvate → 2-Dehydro-3-deoxy-D-arabino-heptonate 7-phosphate + Phosphate in the cytosol. 3-deoxy-D-arabino-heptulosonate 7-phosphate synthetase (EC 2.5.1.54), encoded by WP_063020170.1 or WP_063020465.1 or WP_063023218.1.
- 2-Dehydro-3-deoxy-D-arabino-heptonate 7-phosphate → 3-Dehydroquinate + Phosphate in the cytosol. 3-dehydroquinate synthase (EC 4.2.3.4), encoded by WP_063017626.1.
- 3-Dehydroquinate → 3-Dehydroshikimate + H2O in the cytosol. 3-dehydroquinate dehydratase, irreversible (EC 4.2.1.10), encoded by WP_063016628.1.
- 3-Dehydroshikimate + H+ + Nicotinamide adenine dinucleotide phosphate - reduced ⇌ Nicotinamide adenine dinucleotide phosphate + Shikimate in the cytosol. Shikimate dehydrogenase (EC 1.1.1.282), encoded by WP_063017622.1.
- ATP + Shikimate → ADP + H+ + Shikimate 5-phosphate in the cytosol. Shikimate kinase (EC 2.7.1.71), encoded by WP_063017628.1.
- Phosphoenolpyruvate + Shikimate 5-phosphate ⇌ 5-O-(1-Carboxyvinyl)-3-phosphoshikimate + Phosphate in the cytosol. 3-phosphoshikimate 1-carboxyvinyltransferase (EC 2.5.1.19), encoded by WP_063022124.1.
- 5-O-(1-Carboxyvinyl)-3-phosphoshikimate → Chorismate + Phosphate in the cytosol. Chorismate synthase (EC 4.2.3.5), encoded by WP_063018654.1.
- Chorismate + L-Glutamine → Anthranilate + L-Glutamate + H+ + Pyruvate in the cytosol. Anthranilate synthase (EC 4.1.3.27), encoded by WP_063019521.1 or WP_063022404.1.
- Anthranilate + 5-Phospho-alpha-D-ribose 1-diphosphate → Diphosphate + N-(5-Phospho-D-ribosyl)anthranilate in the cytosol. Anthranilate phosphoribosyltransferase (EC 2.4.2.18), encoded by WP_063020257.1.
- N-(5-Phospho-D-ribosyl)anthranilate → 1-(2-Carboxyphenylamino)-1-deoxy-D-ribulose 5-phosphate in the cytosol. Phosphoribosylanthranilate isomerase (irreversible) (EC 5.3.1.24), encoded by WP_063020270.1 or WP_063022395.1.
- 1-(2-Carboxyphenylamino)-1-deoxy-D-ribulose 5-phosphate + H+ → C'-(3-Indolyl)-glycerol 3-phosphate + CO2 + H2O in the cytosol. Indole-3-glycerol-phosphate synthase (EC 4.1.1.48), encoded by WP_040777193.1.
- C'-(3-Indolyl)-glycerol 3-phosphate + L-Serine → Glyceraldehyde 3-phosphate + H2O + L-Tryptophan in the cytosol. Tryptophan synthase (indoleglycerol phosphate) (EC 4.2.1.20), encoded by WP_063022405.1 and WP_063022406.1.
- C'-(3-Indolyl)-glycerol 3-phosphate → Glyceraldehyde 3-phosphate + Indole in the cytosol. Tryptophan synthase (indoleglycerol phosphate) (EC 4.2.1.20), encoded by WP_063022405.1 and WP_063022406.1.
- Indole + L-Serine → H2O + L-Tryptophan in the cytosol. Tryptophan synthase (indole) (EC 4.2.1.20), encoded by WP_063020622.1 or (WP_063022405.1 and WP_063022406.1).
- 2-Oxoglutarate + L-Phenylalanine ⇌ L-Glutamate + Phenylpyruvate in the cytosol. Phenylalanine transaminase (EC 2.6.1.9), encoded by WP_063018971.1.
- 2-Oxoglutarate + L-Tyrosine ⇌ 3-(4-Hydroxyphenyl)pyruvate + L-Glutamate in the cytosol. Tyrosine transaminase (EC 2.6.1.1, 2.6.1.5, 2.6.1.57), encoded by WP_063018971.1.
- Chorismate → Prephenate in the cytosol. Chorismate mutase (EC 5.4.99.5), no gene assigned.
- Nicotinamide adenine dinucleotide + Prephenate → 3-(4-Hydroxyphenyl)pyruvate + CO2 + Nicotinamide adenine dinucleotide - reduced in the cytosol. Prephenate dehydrogenase (EC 1.3.1.12), encoded by WP_063019016.1.
- H+ + Prephenate → CO2 + H2O + Phenylpyruvate in the cytosol. Prephenate dehydratase (EC 4.2.1.91), encoded by WP_063019272.1.

Genes: WP_063020257.1, WP_063019521.1, WP_063022404.1, WP_063018654.1, WP_063020170.1, WP_063020465.1, WP_063023218.1, WP_063017626.1, WP_063016628.1, WP_040777193.1, WP_063018971.1, WP_063019016.1, WP_063019272.1, WP_063020270.1, WP_063022395.1, WP_063022124.1, WP_063017622.1, WP_063017628.1, WP_063022405.1, WP_063022406.1, WP_063020622.1